Pancreatic cancer - Capricornis sumatraensis (Sumatran serow)
KEGG pathway csum05212
Organism: Capricornis sumatraensis (Sumatran serow) (Eukaryotes > Animals > Mammals > Artiodactyla)
Genes are placed on KEGG's reference pathway by orthology. The organism may not use every step.
Class: Human Diseases > Cancer: specific types

Interactions and regulation (reference wiring, genes placed by orthology)
  KRAS activates PIK3CB group (PIK3CB, PIK3CA, PIK3CD, PIK3R3, PIK3R2, PIK3R1), BRAF/RAF1/ARAF and RALGDS.
  BRAF/RAF1/ARAF activates MAP2K1 by phosphorylation.
  MAP2K1 activates MAPK3/MAPK1 and MAPK10/MAPK9/MAPK8 by phosphorylation.
  RALGDS activates RALA/RALB.
  RALA/RALB activates RALBP1 and PLD2/PLD1.
  PLD2/PLD1 activates Phosphatidate.
  RALBP1 inhibits RAC1 group (RAC1, CDC42, RAC2, RAC3).
  Phosphatidylinositol-3,4,5-trisphosphate activates PIK3CB group, ARHGEF6 and AKT3/AKT1/AKT2.
  ARHGEF6 activates RAC1/RAC2/RAC3.
  RAC1/RAC2/RAC3 activates NFKB1/RELA.
  AKT3/AKT1/AKT2 activates CHUK/IKBKB/IKBKG by phosphorylation.
  AKT3/AKT1/AKT2 inhibits BAD and CASP9 by phosphorylation.
  BAD inhibits BCL2L1/138075465 [BCL2L1].
  CHUK/IKBKB/IKBKG activates NFKB1/RELA.
  TGFA activates EGFR.
  EGFR binds ERBB2.
  The complex of ERBB2 + EGFR activates JAK1.
  The complex of ERBB2 + EGFR acts indirectly on PIK3CB group.
  PIK3CB group activates Phosphatidylinositol-3,4,5-trisphosphate.
  AKT3/AKT1/AKT2 activates BCL2L1/138075465 [BCL2L1].
  AKT3/AKT1/AKT2 acts indirectly on NFKB1/RELA.
  AKT3/AKT1/AKT2 activates MTOR by phosphorylation.
  MTOR activates RPS6KB1/RPS6KB2.
  NFKB1/RELA induces expression of VEGFA.
  JAK1 activates STAT3 and STAT1 by phosphorylation.
  STAT1 induces expression of VEGFA.
  STAT3 induces expression of VEGFA.
  138081282 [CDKN2A] dissociates from CDK4/CDK6/138081396 [CDK4] (missing interaction).
  CDK4/CDK6/138081396 [CDK4] binds CCND1.
  TP53 has lost its interaction with CDKN1A, GADD45A/GADD45G/GADD45B, BAX, BAK1, DDB2 and POLK.
  The complex of CDK4/CDK6/138081396 [CDK4] + CCND1 phosphorylates RB1.
  RB1 dissociates from E2F1/E2F2/E2F3.
  TGFB1/TGFB2/TGFB3 activates the complex of TGFBR1 + TGFBR2.
  The complex of TGFBR1 + TGFBR2 activates SMAD2/SMAD3 by phosphorylation.
  SMAD2/SMAD3 binds SMAD4.
  TGFBR1 binds TGFBR2.
  BRCA2 binds RAD51.

Genes
  PIK3CB (138077632): phosphatidylinositol-4,5-bisphosphate 3-kinase catalytic subunit alpha/beta/delta [K00922; EC 2.7.1.153]
  PIK3CA (138078664): phosphatidylinositol-4,5-bisphosphate 3-kinase catalytic subunit alpha/beta/delta [K00922; EC 2.7.1.153]
  PIK3CD (138090579): phosphatidylinositol-4,5-bisphosphate 3-kinase catalytic subunit alpha/beta/delta [K00922; EC 2.7.1.153]
  PLD2 (138083358): phospholipase D1/2 [K01115; EC 3.1.4.4]
  PLD1 (138096322): phospholipase D1/2 [K01115; EC 3.1.4.4]
  CDK4 (138077762): cyclin-dependent kinase 4 [K02089; EC 2.7.11.22]
  138081396: cyclin-dependent kinase 4 [K02089; EC 2.7.11.22]
  CDK6 (138080151): cyclin-dependent kinase 6 [K02091; EC 2.7.11.22]
  BAD (138082916): Bcl-2-antagonist of cell death [K02158]
  BAX (138096329): apoptosis regulator BAX [K02159]
  NFKB1 (138082416): nuclear factor NF-kappa-B p105 subunit [K02580]
  PIK3R3 (138072990): phosphoinositide-3-kinase regulatory subunit alpha/beta/delta [K02649]
  PIK3R2 (138085299): phosphoinositide-3-kinase regulatory subunit alpha/beta/delta [K02649]
  PIK3R1 (138094606): phosphoinositide-3-kinase regulatory subunit alpha/beta/delta [K02649]
  POLK (138074468): DNA polymerase kappa [K03511; EC 2.7.7.7]
  EGFR (138087135): epidermal growth factor receptor [K04361; EC 2.7.10.1]
  BRAF (138080429): B-Raf proto-oncogene serine/threonine-protein kinase [K04365; EC 2.7.11.1]
  RAF1 (138087579): RAF proto-oncogene serine/threonine-protein kinase [K04366; EC 2.7.11.1]
  MAP2K1 (138071502): mitogen-activated protein kinase kinase 1 [K04368; EC 2.7.12.2]
  MAPK3 (138075362): mitogen-activated protein kinase 1/3 [K04371; EC 2.7.11.24]
  MAPK1 (138093481): mitogen-activated protein kinase 1/3 [K04371; EC 2.7.11.24]
  TGFBR2 (138087635): TGF-beta receptor type-2 [K04388; EC 2.7.11.30]
  RAC1 (138077173): Ras-related C3 botulinum toxin substrate 1 [K04392]
  CDC42 (138077154): cell division control protein 42 [K04393]
  CASP9 (138090208): caspase 9 [K04399; EC 3.4.22.62]
  GADD45A (138072961): growth arrest and DNA-damage-inducible protein [K04402]
  GADD45G (138081121): growth arrest and DNA-damage-inducible protein [K04402]
  GADD45B (138085481): growth arrest and DNA-damage-inducible protein [K04402]
  MAPK10 (138081771): mitogen-activated protein kinase 8/9/10 (c-Jun N-terminal kinase) [K04440; EC 2.7.11.24]
  MAPK9 (138085763): mitogen-activated protein kinase 8/9/10 (c-Jun N-terminal kinase) [K04440; EC 2.7.11.24]
  MAPK8 (138087827): mitogen-activated protein kinase 8/9/10 (c-Jun N-terminal kinase) [K04440; EC 2.7.11.24]
  TP53 (138083162): tumor protein p53 [K04451]
  AKT3 (138090166): RAC serine/threonine-protein kinase [K04456; EC 2.7.11.1]
  AKT1 (138095368): RAC serine/threonine-protein kinase [K04456; EC 2.7.11.1]
  AKT2 (138095815): RAC serine/threonine-protein kinase [K04456; EC 2.7.11.1]
  CHUK (138070119): inhibitor of nuclear factor kappa-B kinase subunit alpha [K04467; EC 2.7.11.10]
  RAD51 (138073190): DNA repair protein RAD51 [K04482]
  SMAD2 (138097666): mothers against decapentaplegic homolog 2 [K04500]
  SMAD4 (138097418): mothers against decapentaplegic homolog 4 [K04501]
  CCND1 (138082879): G1/S-specific cyclin-D1 [K04503]
  138075465: Bcl-2-like 1 (apoptosis regulator Bcl-X) [K04570]
  BCL2L1 (138091252): Bcl-2-like 1 (apoptosis regulator Bcl-X) [K04570]
  TGFBR1 (138081173): TGF-beta receptor type-1 [K04674; EC 2.7.11.30]
  RPS6KB1 (138083010): ribosomal protein S6 kinase beta [K04688; EC 2.7.11.1]
  RPS6KB2 (138083148): ribosomal protein S6 kinase beta [K04688; EC 2.7.11.1]
  STAT3 (138082881): signal transducer and activator of transcription 3 [K04692]
  RELA (138083029): transcription factor p65 [K04735]
  ERBB2 (138082889): receptor tyrosine-protein kinase erbB-2 [K05083; EC 2.7.10.1]
  VEGFA (138069266): vascular endothelial growth factor A [K05448]
  ARHGEF6 (138071153): Rho guanine nucleotide exchange factor 6 [K05729]
  RB1 (138088990): retinoblastoma-associated protein [K06618]
  E2F3 (138069709): transcription factor E2F3 [K06620]
  138081282: cyclin-dependent kinase inhibitor 2A [K06621]
  CDKN1A (138098057): cyclin-dependent kinase inhibitor 1A [K06625]
  MTOR (138090571): serine/threonine-protein kinase mTOR [K07203; EC 2.7.11.1]
  IKBKB (138077783): inhibitor of nuclear factor kappa-B kinase subunit beta [K07209; EC 2.7.11.10]
  IKBKG (138071406): inhibitor of nuclear factor kappa-B kinase subunit gamma [K07210]
  KRAS (138079170): GTPase KRas [K07827]
  RALA (138079961): Ras-related protein Ral-A [K07834]
  RALB (138075473): Ras-related protein Ral-B [K07835]
  RAC2 (138079167): Ras-related C3 botulinum toxin substrate 2 [K07860]
  RAC3 (138083185): Ras-related C3 botulinum toxin substrate 3 [K07861]
  RALGDS (138086271): ral guanine nucleotide dissociation stimulator [K08732]
  RALBP1 (138097442): RalA-binding protein 1 [K08773]
  TGFA (138075431): transforming growth factor, alpha [K08774]
  BRCA2 (138089067): breast cancer 2 susceptibility protein [K08775]
  ARAF (138070918): A-Raf proto-oncogene serine/threonine-protein kinase [K08845; EC 2.7.11.1]
  E2F2 (138077035): transcription factor E2F2 [K09389]
  DDB2 (138093258): DNA damage-binding protein 2 [K10140]
  JAK1 (138072824): Janus kinase 1 [K11217; EC 2.7.10.2]
  STAT1 (138075586): signal transducer and activator of transcription 1 [K11220]
  TGFB1 (138095833): (RefSeq) transforming growth factor beta-1 proprotein isoform X1 [K13375]
  TGFB2 (138090495): transforming growth factor beta-2 [K13376]
  TGFB3 (138072898): transforming growth factor beta-3 [K13377]
  BAK1 (138069441): Bcl-2 homologous antagonist/killer [K14021]
  E2F1 (138091235): transcription factor E2F1 [K17454]
  SMAD3 (138073032): mothers against decapentaplegic homolog 3 [K23605]
